IMP biosynthesis via salvage pathway in Filimonas lacunae

Class: Purine metabolism. Proteins placed by automatic annotation (unreviewed entries).

Sub-pathway: IMP from hypoxanthine
Step 1 of 1: hypoxanthine phosphoribosyltransferase (EC 2.4.2.8). Genes: SAMN05421788_10143 (A0A173MMF4)
  GMP + diphosphate = guanine + 5-phospho-alpha-D-ribose 1-diphosphate [RHEA:25424]
  IMP + diphosphate = hypoxanthine + 5-phospho-alpha-D-ribose 1-diphosphate [RHEA:17973]
